# Purine metabolism - Halalkalicoccus jeotgali
KEGG pathway hje00230
Organism: Halalkalicoccus jeotgali (Prokaryotes > Archaea > Methanobacteriota > Halalkalicoccus)
The steps and any description are KEGG's general ones. This genome's genes are matched to them by orthology.
Class: Metabolism > Nucleotide metabolism

[De novo purine biosynthesis, PRPP + glutamine => IMP (module M00048, complete in this genome)]
(1) 5-Phospho-alpha-D-ribose 1-diphosphate + L-Glutamine => 5-Phosphoribosylamine. 5-Phosphoribosylamine + Diphosphate + L-Glutamate <=> L-Glutamine + 5-Phospho-alpha-D-ribose 1-diphosphate + H2O (R01072, EC 2.4.2.14). Catalysed by amidophosphoribosyltransferase: HacjB3_09185.
(2) 5-Phosphoribosylamine => 5'-Phosphoribosylglycinamide. ATP + 5-Phosphoribosylamine + Glycine <=> ADP + Orthophosphate + 5'-Phosphoribosylglycinamide (R04144, EC 6.3.4.13). Catalysed by phosphoribosylamine---glycine ligase: HacjB3_07850.
(3) 5'-Phosphoribosylglycinamide => 5'-Phosphoribosyl-N-formylglycinamide. 10-Formyltetrahydrofolate + 5'-Phosphoribosylglycinamide <=> Tetrahydrofolate + 5'-Phosphoribosyl-N-formylglycinamide (R04325, EC 2.1.2.2). Catalysed by phosphoribosylglycinamide/phosphoribosylaminoimidazolecarboxamide formyltransferase: HacjB3_13775.
(4) 5'-Phosphoribosyl-N-formylglycinamide => 2-(Formamido)-N1-(5'-phosphoribosyl)acetamidine. ATP + 5'-Phosphoribosyl-N-formylglycinamide + L-Glutamine + H2O <=> ADP + Orthophosphate + 2-(Formamido)-N1-(5'-phosphoribosyl)acetamidine + L-Glutamate (R04463, EC 6.3.5.3). Catalysed by phosphoribosylformylglycinamidine synthase subunit PurS: HacjB3_04885; phosphoribosylformylglycinamidine synthase subunit PurQ / glutaminase: HacjB3_04880; phosphoribosylformylglycinamidine synthase subunit PurL: HacjB3_07535.
(5) 2-(Formamido)-N1-(5'-phosphoribosyl)acetamidine => Aminoimidazole ribotide. ATP + 2-(Formamido)-N1-(5'-phosphoribosyl)acetamidine <=> ADP + Orthophosphate + Aminoimidazole ribotide (R04208, EC 6.3.3.1). Catalysed by phosphoribosylformylglycinamidine cyclo-ligase: HacjB3_10780.
(6) Aminoimidazole ribotide => 5-Carboxyamino-1-(5-phospho-D-ribosyl)imidazole. ATP + Aminoimidazole ribotide + HCO3- <=> ADP + Orthophosphate + 5-Carboxyamino-1-(5-phospho-D-ribosyl)imidazole (R07404, EC 6.3.4.18). Catalysed by 5-(carboxyamino)imidazole ribonucleotide synthase: HacjB3_11705.
(7) 5-Carboxyamino-1-(5-phospho-D-ribosyl)imidazole <=> 1-(5-Phospho-D-ribosyl)-5-amino-4-imidazolecarboxylate (R07405, EC 5.4.99.18). Catalysed by 5-(carboxyamino)imidazole ribonucleotide mutase: HacjB3_11700.
(8) 1-(5-Phospho-D-ribosyl)-5-amino-4-imidazolecarboxylate <=> 1-(5'-Phosphoribosyl)-5-amino-4-(N-succinocarboxamide)-imidazole. ATP + 1-(5-Phospho-D-ribosyl)-5-amino-4-imidazolecarboxylate + L-Aspartate <=> ADP + Orthophosphate + 1-(5'-Phosphoribosyl)-5-amino-4-(N-succinocarboxamide)-imidazole (R04591, EC 6.3.2.6). Catalysed by phosphoribosylaminoimidazole-succinocarboxamide synthase: HacjB3_04895.
(9) 1-(5'-Phosphoribosyl)-5-amino-4-(N-succinocarboxamide)-imidazole <=> 1-(5'-Phosphoribosyl)-5-amino-4-imidazolecarboxamide. 1-(5'-Phosphoribosyl)-5-amino-4-(N-succinocarboxamide)-imidazole <=> Fumarate + 1-(5'-Phosphoribosyl)-5-amino-4-imidazolecarboxamide (R04559, EC 4.3.2.2). Catalysed by adenylosuccinate lyase: HacjB3_13780.
(10) 1-(5'-Phosphoribosyl)-5-amino-4-imidazolecarboxamide => 1-(5'-Phosphoribosyl)-5-formamido-4-imidazolecarboxamide. 10-Formyltetrahydrofolate + 1-(5'-Phosphoribosyl)-5-amino-4-imidazolecarboxamide <=> Tetrahydrofolate + 1-(5'-Phosphoribosyl)-5-formamido-4-imidazolecarboxamide (R04560, EC 2.1.2.3). Catalysed by phosphoribosylglycinamide/phosphoribosylaminoimidazolecarboxamide formyltransferase: HacjB3_13775.
(11) 1-(5'-Phosphoribosyl)-5-formamido-4-imidazolecarboxamide <=> IMP. IMP + H2O <=> 1-(5'-Phosphoribosyl)-5-formamido-4-imidazolecarboxamide (R01127, EC 3.5.4.10). Catalysed by IMP cyclohydrolase: HacjB3_00690.

[Adenine ribonucleotide biosynthesis, IMP => ADP,ATP (module M00049, complete in this genome)]
(1) IMP => N6-(1,2-Dicarboxyethyl)-AMP. GTP + IMP + L-Aspartate <=> GDP + Orthophosphate + N6-(1,2-Dicarboxyethyl)-AMP (R01135, EC 6.3.4.4). Catalysed by adenylosuccinate synthase: HacjB3_08395.
(2) N6-(1,2-Dicarboxyethyl)-AMP => AMP. N6-(1,2-Dicarboxyethyl)-AMP <=> Fumarate + AMP (R01083, EC 4.3.2.2). Catalysed by adenylosuccinate lyase: HacjB3_13780.
(3) AMP <=> ADP. ATP + AMP <=> 2 ADP (R00127, EC 2.7.4.3). Catalysed by adenylate kinase: HacjB3_05720; adenylate kinase: HacjB3_07425.
(4) ADP <=> ATP. ATP + NDP <=> ADP + Nucleoside triphosphate (R00331, EC 2.7.4.6). Catalysed by nucleoside-diphosphate kinase: ndk (HacjB3_08660).

[Deoxyribonucleotide biosynthesis, ADP/GDP/CDP/UDP => dATP/dGTP/dCTP/dUTP (module M00053, complete in this genome)]
(1) ADP => dADP. dADP + Thioredoxin disulfide + H2O <=> Thioredoxin + ADP (R02017, EC 1.17.4.1). Catalysed by ribonucleoside-diphosphate reductase alpha chain: HacjB3_00815, HacjB3_03835; ribonucleoside-diphosphate reductase beta chain: HacjB3_00820, HacjB3_07625.
(2) dADP <=> dATP. ATP + dADP <=> ADP + dATP (R01137, EC 2.7.4.6). Catalysed by nucleoside-diphosphate kinase: ndk.
(3) New starting compound: GDP => dGDP. dGDP + Thioredoxin disulfide + H2O <=> GDP + Thioredoxin (R02019, EC 1.17.4.1). Catalysed by ribonucleoside-diphosphate reductase alpha chain: HacjB3_00815, HacjB3_03835; ribonucleoside-diphosphate reductase beta chain: HacjB3_00820, HacjB3_07625.
(4) dGDP <=> dGTP. ATP + dGDP <=> ADP + dGTP (R01857, EC 2.7.4.6). Catalysed by nucleoside-diphosphate kinase: ndk.
(5) New starting compound: CDP => dCDP. dCDP + Thioredoxin disulfide + H2O <=> Thioredoxin + CDP (R02024, EC 1.17.4.1). Catalysed by ribonucleoside-diphosphate reductase alpha chain: HacjB3_00815, HacjB3_03835; ribonucleoside-diphosphate reductase beta chain: HacjB3_00820, HacjB3_07625.
(6) dCDP => dCTP. ATP + dCDP <=> ADP + dCTP (R02326, EC 2.7.4.6). Catalysed by nucleoside-diphosphate kinase: ndk.
(7) New starting compound: UDP => dUDP. dUDP + Thioredoxin disulfide + H2O <=> Thioredoxin + UDP (R02018, EC 1.17.4.1). Catalysed by ribonucleoside-diphosphate reductase alpha chain: HacjB3_00815, HacjB3_03835; ribonucleoside-diphosphate reductase beta chain: HacjB3_00820, HacjB3_07625.
(8) dUDP => dUTP. ATP + dUDP <=> ADP + dUTP (R02331, EC 2.7.4.6). Catalysed by nucleoside-diphosphate kinase: ndk.

[Guanine ribonucleotide biosynthesis, IMP => GDP,GTP (module M00050, partly present)]
(1) IMP => Xanthosine 5'-phosphate. IMP + NAD+ + H2O <=> Xanthosine 5'-phosphate + NADH + H+ (R01130, EC 1.1.1.205). Catalysed by IMP dehydrogenase: HacjB3_09490, HacjB3_16046.
(2) Xanthosine 5'-phosphate => GMP. ATP + Xanthosine 5'-phosphate + Ammonia <=> AMP + Diphosphate + GMP (R01230, EC 6.3.5.2). Catalysed by GMP synthase (glutamine-hydrolysing): HacjB3_01190, HacjB3_06330, HacjB3_12840. Alternatively: ATP + Xanthosine 5'-phosphate + L-Glutamine + H2O <=> AMP + Diphosphate + GMP + L-Glutamate (R01231, EC 6.3.5.2). Catalysed by GMP synthase (glutamine-hydrolysing): HacjB3_01190, HacjB3_06330, HacjB3_12840.
(3) GMP <=> GDP. Reaction R00332. No gene is listed for this step.
(4) GDP <=> GTP. ATP + GDP <=> ADP + GTP (R00330, EC 2.7.4.6). Catalysed by nucleoside-diphosphate kinase: ndk.

[Further reactions]
IMP => Inosine. IMP + H2O <=> Inosine + Orthophosphate (R01126, EC 3.1.3.5). Catalysed by 5'/3'-nucleotidase: HacjB3_08045.
AMP => Adenosine. AMP + H2O <=> Adenosine + Orthophosphate (R00183, EC 3.1.3.5). Catalysed by 5'/3'-nucleotidase: HacjB3_08045.
Urate => 5-Hydroxyisourate. Urate + Oxygen + H2O <=> 5-Hydroxyisourate + Hydrogen peroxide (R02106, EC 1.7.3.3). Catalysed by urate oxidase / 2-oxo-4-hydroxy-4-carboxy-5-ureidoimidazoline decarboxylase: HacjB3_16061.
5-Hydroxyisourate => 5-Hydroxy-2-oxo-4-ureido-2,5-dihydro-1H-imidazole-5-carboxylate. 5-Hydroxyisourate + H2O <=> 5-Hydroxy-2-oxo-4-ureido-2,5-dihydro-1H-imidazole-5-carboxylate (R06601, EC 3.5.2.17). Catalysed by 5-hydroxyisourate hydrolase: HacjB3_16056.
5-Hydroxy-2-oxo-4-ureido-2,5-dihydro-1H-imidazole-5-carboxylate => (S)-Allantoin. 5-Hydroxy-2-oxo-4-ureido-2,5-dihydro-1H-imidazole-5-carboxylate <=> (S)-Allantoin + CO2 (R06604, EC 4.1.1.97). Catalysed by 2-oxo-4-hydroxy-4-carboxy-5-ureidoimidazoline decarboxylase: HacjB3_16066; urate oxidase / 2-oxo-4-hydroxy-4-carboxy-5-ureidoimidazoline decarboxylase: HacjB3_16061.
GMP => Guanosine. GMP + H2O <=> Guanosine + Orthophosphate (R01227, EC 3.1.3.5). Catalysed by 5'/3'-nucleotidase: HacjB3_08045.
Guanosine <=> Guanine. Guanosine + Orthophosphate <=> Guanine + alpha-D-Ribose 1-phosphate (R02147, EC 2.4.2.15). Catalysed by guanosine phosphorylase: HacjB3_06485.
D-Ribose 5-phosphate => 5-Phospho-alpha-D-ribose 1-diphosphate. ATP + D-Ribose 5-phosphate <=> AMP + 5-Phospho-alpha-D-ribose 1-diphosphate (R01049, EC 2.7.6.1). Catalysed by ribose-phosphate pyrophosphokinase: HacjB3_00265.
1-(5'-Phosphoribosyl)-5-amino-4-imidazolecarboxamide <=> 5-Amino-4-imidazolecarboxyamide. 1-(5'-Phosphoribosyl)-5-amino-4-imidazolecarboxamide + Diphosphate <=> 5-Amino-4-imidazolecarboxyamide + 5-Phospho-alpha-D-ribose 1-diphosphate (R04378, EC 2.4.2.7). Catalysed by adenine phosphoribosyltransferase: HacjB3_06025, HacjB3_11990.
Adenine => Hypoxanthine. Adenine + H2O <=> Hypoxanthine + Ammonia (R01244, EC 3.5.4.2). Catalysed by adenine deaminase: HacjB3_06835.
dAMP <=> dADP. ATP + dAMP <=> ADP + dADP (R01547, EC 2.7.4.3). Catalysed by adenylate kinase: HacjB3_05720; adenylate kinase: HacjB3_07425.
dAMP <=> Deoxyadenosine. dAMP + H2O <=> Deoxyadenosine + Orthophosphate (R02088, EC 3.1.3.5). Catalysed by 5'/3'-nucleotidase: HacjB3_08045.
AMP <=> Adenine. AMP + Diphosphate <=> Adenine + 5-Phospho-alpha-D-ribose 1-diphosphate (R00190, EC 2.4.2.7). Catalysed by adenine phosphoribosyltransferase: HacjB3_06025, HacjB3_11990.
Xanthosine 5'-phosphate => Xanthosine. Xanthosine 5'-phosphate + H2O <=> Xanthosine + Orthophosphate (R02719, EC 3.1.3.5). Catalysed by 5'/3'-nucleotidase: HacjB3_08045.
Urea => HCO3- + Ammonia. Urea + 2 H2O <=> HCO3- + 2 Ammonia (R13420, EC 3.5.1.5). Catalysed by urease subunit alpha: ureC (HacjB3_03235); urease subunit beta: ureB (HacjB3_03240); urease subunit gamma: ureA (HacjB3_03230).
ADP => P1,P4-Bis(5'-adenosyl)tetraphosphate. ADP + ATP <=> Orthophosphate + P1,P4-Bis(5'-adenosyl)tetraphosphate (R00126, EC 2.7.7.53). Catalysed by ATP adenylyltransferase: HacjB3_06520.
ATP => 3',5'-Cyclic AMP. ATP <=> 3',5'-Cyclic AMP + Diphosphate (R00089, EC 4.6.1.1). Catalysed by adenylate cyclase, class 2: HacjB3_07925.
3',5'-Cyclic AMP => AMP. 3',5'-Cyclic AMP + H2O <=> AMP (R00191, EC 3.1.4.53). Catalysed by 3',5'-cyclic-AMP phosphodiesterase: HacjB3_13170.
dGTP => dGMP. dGTP + H2O <=> dGMP + Diphosphate (R01855, EC 3.6.1.-). Catalysed by XTP/dITP diphosphohydrolase: HacjB3_04450.
dGMP <=> Deoxyguanosine. dGMP + H2O <=> Deoxyguanosine + Orthophosphate (R01968, EC 3.1.3.5). Catalysed by 5'/3'-nucleotidase: HacjB3_08045.
N6-Succino-2-amino-2'-deoxyadenylate => dZMP. N6-Succino-2-amino-2'-deoxyadenylate <=> dZMP + Fumarate (R12851, EC 4.3.2.2). Catalysed by adenylosuccinate lyase: HacjB3_13780.
dZDP => dZTP. dZDP + ATP <=> dZTP + ADP (R12853, EC 2.7.4.6). Catalysed by nucleoside-diphosphate kinase: ndk.
GTP => 3',5'-Cyclic GMP. GTP <=> 3',5'-Cyclic GMP + Diphosphate (R00434, EC 4.6.1.1). Catalysed by adenylate cyclase, class 2: HacjB3_07925.
ITP => IDP. ITP + H2O <=> IDP + Orthophosphate (R00719, EC 3.6.1.73). Catalysed by inosine/xanthosine triphosphatase: HacjB3_13180.
IDP <=> ITP. ATP + IDP <=> ADP + ITP (R00722, EC 2.7.4.6). Catalysed by nucleoside-diphosphate kinase: ndk.
ITP => IMP. ITP + H2O <=> IMP + Diphosphate (R00720, EC 3.6.1.66). Catalysed by XTP/dITP diphosphohydrolase: HacjB3_04450.
ADP-ribose => D-Ribose 5-phosphate. ADP-ribose + H2O <=> AMP + D-Ribose 5-phosphate (R01054, EC 3.6.1.13, 3.6.1.-). Catalysed by ADP-ribose diphosphatase: HacjB3_04655, HacjB3_13275.
alpha-D-Ribose 1-phosphate <=> D-Ribose 5-phosphate (R01057, EC 5.4.2.2, 5.4.2.7). Catalysed by phosphomannomutase / phosphoglucomutase: HacjB3_00255; phosphopentomutase: HacjB3_11050.
XTP => Xanthosine 5'-phosphate. XTP + H2O <=> Xanthosine 5'-phosphate + Diphosphate (R02720, EC 3.6.1.66). Catalysed by XTP/dITP diphosphohydrolase: HacjB3_04450.
dIDP <=> dITP. ATP + dIDP <=> ADP + dITP (R03530, EC 2.7.4.6). Catalysed by nucleoside-diphosphate kinase: ndk.
dITP => 2'-Deoxyinosine 5'-phosphate. dITP + H2O <=> 2'-Deoxyinosine 5'-phosphate + Diphosphate (R03531, EC 3.6.1.66). Catalysed by XTP/dITP diphosphohydrolase: HacjB3_04450.
3'-AMP => Adenosine. 3'-AMP + H2O <=> Adenosine + Orthophosphate (R01562, EC 3.1.3.6). Catalysed by 5'/3'-nucleotidase: HacjB3_08045.
Guanosine 3'-phosphate => Guanosine. Guanosine 3'-phosphate + H2O <=> Guanosine + Orthophosphate (R02148, EC 3.1.3.6). Catalysed by 5'/3'-nucleotidase: HacjB3_08045.
Adenylyl sulfate => P1,P4-Bis(5'-adenosyl)tetraphosphate. Adenylyl sulfate + ATP <=> Sulfate + P1,P4-Bis(5'-adenosyl)tetraphosphate (R01618, EC 2.7.7.53). Catalysed by ATP adenylyltransferase: HacjB3_06520.

[Modules complete in this genome]
De novo purine biosynthesis, PRPP + glutamine => IMP (M00048)
Adenine ribonucleotide biosynthesis, IMP => ADP,ATP (M00049)
Deoxyribonucleotide biosynthesis, ADP/GDP/CDP/UDP => dATP/dGTP/dCTP/dUTP (M00053)
PRPP biosynthesis, ribose-5P => PRPP (M00005)
